# Carbon fixation in photosynthetic organisms - Metamycoplasma cloacale
KEGG pathway mclo00710
Organism: Metamycoplasma cloacale (Prokaryotes > Bacteria > Mycoplasmatota > Metamycoplasma)
The steps and any description are KEGG's general ones. This genome's genes are matched to them by orthology.
Class: Metabolism > Energy metabolism

Reductive pentose phosphate cycle (Calvin cycle) (module M00165, partly present)
Step 1: CO2 + D-Ribulose 1,5-bisphosphate => 3-Phospho-D-glycerate. Reaction R00024. No gene is listed for this step.
Step 2: 3-Phospho-D-glycerate => 3-Phospho-D-glyceroyl phosphate. ATP + 3-Phospho-D-glycerate <=> ADP + 3-Phospho-D-glyceroyl phosphate (R01512, EC 2.7.2.3). Catalysed by phosphoglycerate kinase: pgk (DK849_02620).
Step 3: 3-Phospho-D-glyceroyl phosphate => D-Glyceraldehyde 3-phosphate. D-Glyceraldehyde 3-phosphate + Orthophosphate + NAD+ <=> 3-Phospho-D-glyceroyl phosphate + NADH + H+ (R01061, EC 1.2.1.12). Catalysed by glyceraldehyde 3-phosphate dehydrogenase (phosphorylating): gap (DK849_00740).
Step 4: D-Glyceraldehyde 3-phosphate <=> Glycerone phosphate (R01015, EC 5.3.1.1). Catalysed by triosephosphate isomerase (TIM): DK849_00635.
Step 5: D-Glyceraldehyde 3-phosphate + Glycerone phosphate => D-Fructose 1,6-bisphosphate. Reaction R01068. No gene is listed for this step.
Step 6: D-Fructose 1,6-bisphosphate => D-Fructose 6-phosphate. Reaction R00762. No gene is listed for this step.
Step 7: D-Fructose 6-phosphate + D-Glyceraldehyde 3-phosphate <=> D-Erythrose 4-phosphate + D-Xylulose 5-phosphate (R01067, EC 2.2.1.1). Catalysed by transketolase: DK849_02010.
Step 8: D-Erythrose 4-phosphate + Glycerone phosphate => Sedoheptulose 1,7-bisphosphate. Reaction R01829. No gene is listed for this step.
Step 9: From the product of step 7: D-Erythrose 4-phosphate + D-Fructose 6-phosphate => Sedoheptulose 7-phosphate + D-Glyceraldehyde 3-phosphate. Reaction R08575. No gene is listed for this step.
Step 10: From the product of step 8: Sedoheptulose 1,7-bisphosphate => Sedoheptulose 7-phosphate. Reaction R01845. No gene is listed for this step.
Step 11: Sedoheptulose 7-phosphate + D-Glyceraldehyde 3-phosphate <=> D-Ribose 5-phosphate + D-Xylulose 5-phosphate (R01641, EC 2.2.1.1). Catalysed by transketolase: DK849_02010.
Step 12: D-Ribose 5-phosphate <=> D-Ribulose 5-phosphate (R01056, EC 5.3.1.6). Catalysed by ribose 5-phosphate isomerase B: DK849_00175.
Step 13: From the product of step 11: D-Xylulose 5-phosphate => D-Ribulose 5-phosphate. D-Ribulose 5-phosphate <=> D-Xylulose 5-phosphate (R01529, EC 5.1.3.1). Catalysed by ribulose-phosphate 3-epimerase: DK849_00715.
Step 14: D-Ribulose 5-phosphate => D-Ribulose 1,5-bisphosphate. Reaction R01523. No gene is listed for this step.
